Pathway: Pentose and glucuronate interconversions - Pseudarthrobacter oxydans
KEGG pathway pok00040
Organism: Pseudarthrobacter oxydans (Prokaryotes > Bacteria > Actinomycetota > Pseudarthrobacter)
The steps and any description are KEGG's general ones. This genome's genes are matched to them by orthology.
Class: Metabolism > Carbohydrate metabolism

[Glucuronate degradation, glucuronate => pyruvate + glyceraldehyde-3P (module M00061, complete in this genome)]
1) D-Glucuronate <=> D-Fructuronate (R01482, EC 5.3.1.12). Catalysed by glucuronate isomerase: uxaC (SMD14_03355).
2) D-Fructuronate <=> D-Mannonate. D-Mannonate + NAD+ <=> D-Fructuronate + NADH + H+ (R02454, EC 1.1.1.57). Catalysed by fructuronate reductase: SMD14_03360.
3) D-Mannonate <=> 2-Dehydro-3-deoxy-D-gluconate. D-Mannonate <=> 2-Dehydro-3-deoxy-D-gluconate + H2O (R05606, EC 4.2.1.8). Catalysed by mannonate dehydratase: manD (SMD14_01995), manD (SMD14_03365).
4) 2-Dehydro-3-deoxy-D-gluconate <=> 2-Dehydro-3-deoxy-6-phospho-D-gluconate. ATP + 2-Dehydro-3-deoxy-D-gluconate <=> ADP + 2-Dehydro-3-deoxy-6-phospho-D-gluconate (R01541, EC 2.7.1.45). Catalysed by 2-dehydro-3-deoxygluconokinase: SMD14_01990.
5) 2-Dehydro-3-deoxy-6-phospho-D-gluconate <=> Pyruvate + D-Glyceraldehyde 3-phosphate. 2-Dehydro-3-deoxy-6-phospho-D-gluconate <=> D-Glyceraldehyde 3-phosphate + Pyruvate (R05605, EC 4.1.2.14). Catalysed by 2-dehydro-3-deoxyphosphogluconate aldolase / (4S)-4-hydroxy-2-oxoglutarate aldolase: SMD14_01985, eda (SMD14_09060).

[Further reactions]
UDP-glucose <=> UDP-glucuronate. UDP-glucose + H2O + 2 NAD+ <=> UDP-glucuronate + 2 NADH + 2 H+ (R00286, EC 1.1.1.22). Catalysed by UDPglucose 6-dehydrogenase: SMD14_05795, SMD14_15770, SMD14_16175.
Xylitol <=> D-Xylulose. Xylitol + NAD+ <=> D-Xylulose + NADH + H+ (R01896, EC 1.1.1.14). Catalysed by L-iditol 2-dehydrogenase: SMD14_04695, SMD14_05545.
D-Xylulose <=> D-Xylulose 5-phosphate. ATP + D-Xylulose <=> ADP + D-Xylulose 5-phosphate (R01639, EC 2.7.1.17). Catalysed by xylulokinase: xylB (SMD14_05520), xylB (SMD14_11810).
D-Glucose 1-phosphate => UDP-glucose. UTP + D-Glucose 1-phosphate <=> Diphosphate + UDP-glucose (R00289, EC 2.7.7.9). Catalysed by UTP--glucose-1-phosphate uridylyltransferase: galU (SMD14_13955), galU (SMD14_15790).
D-Galacturonate <=> D-Tagaturonate (R01983, EC 5.3.1.12). Catalysed by glucuronate isomerase: uxaC.
L-Xylulose <=> L-Xylulose 1-phosphate. ATP + L-Xylulose <=> ADP + L-Xylulose 1-phosphate (R01902, EC 2.7.1.5). Catalysed by rhamnulokinase: SMD14_16470.
L-Xylulose <=> L-Lyxose (R01906, EC 5.3.1.-). Catalysed by L-rhamnose isomerase / sugar isomerase: rhaI (SMD14_16480).
2,5-Dioxopentanoate => 2-Oxoglutarate. 2,5-Dioxopentanoate + NAD+ + H2O <=> 2-Oxoglutarate + NADH + H+ (R11768, EC 1.2.1.-). Catalysed by alpha-ketoglutaric semialdehyde dehydrogenase: SMD14_08770.
D-Xylose <=> D-Xylulose (R01432, EC 5.3.1.5). Catalysed by xylose isomerase: xylA (SMD14_11805).
Xylitol => D-Xylose. Xylitol + Oxygen <=> D-Xylose + Hydrogen peroxide (R07152, EC 1.1.3.41). Catalysed by alditol oxidase: SMD14_00570.
D-Ribulose 5-phosphate <=> D-Xylulose 5-phosphate (R01529, EC 5.1.3.1). Catalysed by ribulose-phosphate 3-epimerase: rpe (SMD14_08545).
D-Ribulose <=> D-Ribulose 5-phosphate. ATP + D-Ribulose <=> ADP + D-Ribulose 5-phosphate (R01526, EC 2.7.1.16). Catalysed by L-ribulokinase: araB (SMD14_03895).
L-Arabinose <=> L-Ribulose (R01761, EC 5.3.1.4). Catalysed by L-arabinose isomerase: araA (SMD14_03905).
L-Ribulose <=> L-Ribulose 5-phosphate. ATP + L-Ribulose <=> ADP + L-Ribulose 5-phosphate (R02439, EC 2.7.1.16). Catalysed by L-ribulokinase: araB.
L-Ribulose 5-phosphate <=> D-Xylulose 5-phosphate (R05850, EC 5.1.3.4). Catalysed by L-ribulose-5-phosphate 4-epimerase: SMD14_03900.

[Modules complete in this genome]
Glucuronate degradation, glucuronate => pyruvate + glyceraldehyde-3P (M00061)
